Methionine Metabolism in Halanaerobium praevalens DSM 2228
Subsystem of EMBL GEMs Halanaerobium praevalens DSM 2228, a genome-scale metabolic model of Halanaerobium praevalens DSM 2228. It holds 11 reactions and 7 genes.
The model file names no subsystems; reactions are grouped by the subsystem or pathway that their identifiers have in BiGG, VMH, KEGG or MetaCyc, so a group may be only a fragment of its pathway.

reaction | equation | compartment | EC | gene rule | PMID
CYSTL: Cystathionine b-lyase | L-Cystathionine + H2O => L-Homocysteine + Ammonium + Pyruvate | cytosol | 4.4.1.8 | WP_014553166.1 | -
AHCi: Adenosylhomocysteinase | S-Adenosyl-L-homocysteine + H2O <=> Adenosine + L-Homocysteine | cytosol | 3.3.1.1 | WP_014552492.1 | -
METS: Methionine synthase | 5-Methyltetrahydrofolate + L-Homocysteine => H+ + L-Methionine + 5,6,7,8-Tetrahydrofolate | cytosol | 2.1.1.13 | WP_014553506.1 | -
METAT: Methionine adenosyltransferase | ATP + H2O + L-Methionine => S-Adenosyl-L-methionine + Phosphate + Diphosphate | cytosol | 2.5.1.6 | WP_014552932.1 | -
CYTOM: Cytosine 5 methyltransferase | S-Adenosyl-L-methionine + Cytosine <=> S-Adenosyl-L-homocysteine + H+ + 5-Methylcytosine | cytosol | 2.1.1.37 | - | -
METGL: Methionine g lyase | H2O + L-Methionine => 2-Oxobutanoate + Ammonium + Methanethiol | cytosol | 4.4.1.11 | WP_014552255.1 or WP_014552260.1 | -
METOX1s: Methionine oxidation (spontaneous) | Hydrogen peroxide + L-Methionine => H2O + L-Methionine Sulfoxide | cytosol | - | none (spontaneous) | -
METSOXR1: L-methionine-S-oxide reductase | L-Methionine Sulfoxide + Reduced thioredoxin => H2O + L-Methionine + Oxidized thioredoxin | cytosol | 1.8.4.14 | WP_014553370.1 | -
METOX2s: Methionine oxidation 2 (spontaneous) | Hydrogen peroxide + L-Methionine => H2O + L-methionine-R-sulfoxide | cytosol | - | none (spontaneous) | -
METSOXR2: L-methionine-R-sulfoxide reductase | L-methionine-R-sulfoxide + Reduced thioredoxin => H2O + L-Methionine + Oxidized thioredoxin | cytosol | 1.8.4.14 | WP_014553370.1 | -
HSST: Homoserine O-succinyltransferase | L-Homoserine + Succinyl-CoA => Coenzyme A + O-Succinyl-L-homoserine | cytosol | 2.3.1.46 | - | -

Genes: WP_014552492.1, WP_014553166.1, WP_014552932.1, WP_014552255.1, WP_014552260.1, WP_014553506.1, WP_014553370.1